A KEGG organism pathway
Organism: Marinicella algicola (Prokaryotes > Bacteria > other Gammaproteobacteria > Marinicella)
Derived from the reference map by orthology, which does not show that the pathway is active here.
Only part of this genome's gene assignments is listed here.

Reactions
- Acetate <=> Acetyl-CoA. ATP + Acetate + CoA <=> AMP + Diphosphate + Acetyl-CoA (R00235, EC 6.2.1.1). Catalysed by acetyl-CoA synthetase: acs (PN837_009925).

The pathway described above: Methane metabolism - Marinicella algicola
KEGG pathway mzw00680
Class: Metabolism > Energy metabolism
